5-phospho-alpha-D-ribose 1-diphosphate biosynthesis in Kiloniella spongiae

Class: Metabolic intermediate biosynthesis. Proteins placed by automatic annotation (unreviewed entries).

Sub-pathway: 5-phospho-alpha-D-ribose 1-diphosphate from D-ribose 5-phosphate (route I)
Step 1 of 1: ribose-phosphate diphosphokinase (EC 2.7.6.1). Genes: prs (WH96_01590, A0A0H2MIK5)
  D-ribose 5-phosphate + ATP = 5-phospho-alpha-D-ribose 1-diphosphate + AMP + H(+) [RHEA:15609]

Sub-pathway: 5-phospho-alpha-D-ribose 1-diphosphate from D-ribose 5-phosphate (route II)
Step 3 of 3: ribose 1,5-bisphosphate phosphokinase (EC 2.7.4.23). Genes: phnN (WH96_15555, A0A0H2MB66)
  alpha-D-ribose 1,5-bisphosphate + ATP = 5-phospho-alpha-D-ribose 1-diphosphate + ADP [RHEA:20109]

Not placed at a step:
Member: phosphopentomutase (EC 5.4.2.7). Genes: deoB (WH96_07045, A0A0H2MGQ2)
  alpha-D-ribose 1-phosphate = D-ribose 5-phosphate [RHEA:18793]
  2-deoxy-alpha-D-ribose 1-phosphate = 2-deoxy-D-ribose 5-phosphate [RHEA:27658]
